MapMan bin: Cell cycle organisation > cytokinesis > phragmoplast microtubule organization > microtubule plus-end-tracking protein (EB1)
Species: Musa acuminata
Database: MapMan bin assignment (PLAZA 5.0)
Identifier: 13.4.3.1
Parent bin: Cell cycle organisation > cytokinesis > phragmoplast microtubule organization

Genes assigned to this bin (2):
- Ma05_g11850
- Ma04_g36480
